Pathway: Phenylalanine, tyrosine and tryptophan biosynthesis - Superficieibacter sp. HKU1
KEGG pathway supe00400
Organism: Superficieibacter sp. HKU1 (Prokaryotes > Bacteria > Enterobacteria > Superficieibacter)
Projected from a reference pathway through KEGG orthologs, so not all of it need apply to this organism.
Class: Metabolism > Amino acid metabolism

[Shikimate pathway, phosphoenolpyruvate + erythrose-4P => chorismate (module M00022, complete in this genome)]
Step 1: Phosphoenolpyruvate + D-Erythrose 4-phosphate => 2-Dehydro-3-deoxy-D-arabino-heptonate 7-phosphate. Phosphoenolpyruvate + D-Erythrose 4-phosphate + H2O <=> 2-Dehydro-3-deoxy-D-arabino-heptonate 7-phosphate + Orthophosphate (R01826, EC 2.5.1.54). Catalysed by 3-deoxy-7-phosphoheptulonate synthase: aroG (P0H77_07805), aroH (P0H77_11935), aroF (P0H77_16190).
Step 2: 2-Dehydro-3-deoxy-D-arabino-heptonate 7-phosphate => 3-Dehydroquinate. 2-Dehydro-3-deoxy-D-arabino-heptonate 7-phosphate <=> 3-Dehydroquinate + Orthophosphate (R03083, EC 4.2.3.4). Catalysed by 3-dehydroquinate synthase: aroB (P0H77_02055).
Step 3: 3-Dehydroquinate <=> 3-Dehydroshikimate. 3-Dehydroquinate <=> 3-Dehydroshikimate + H2O (R03084, EC 4.2.1.10). Catalysed by 3-dehydroquinate dehydratase I: aroD (P0H77_04500); 3-dehydroquinate dehydratase II: P0H77_17060.
Step 4: 3-Dehydroshikimate <=> Shikimate. Shikimate + NADP+ <=> 3-Dehydroshikimate + NADPH + H+ (R02413, EC 1.1.1.25). Catalysed by shikimate dehydrogenase: aroE (P0H77_02595).
Step 5: Shikimate => Shikimate 3-phosphate. ATP + Shikimate <=> ADP + Shikimate 3-phosphate (R02412, EC 2.7.1.71). Catalysed by shikimate kinase: aroK (P0H77_02050), aroL (P0H77_05800).
Step 6: Shikimate 3-phosphate <=> 5-O-(1-Carboxyvinyl)-3-phosphoshikimate. Phosphoenolpyruvate + Shikimate 3-phosphate <=> Orthophosphate + 5-O-(1-Carboxyvinyl)-3-phosphoshikimate (R03460, EC 2.5.1.19). Catalysed by 3-phosphoshikimate 1-carboxyvinyltransferase: aroA (P0H77_08645).
Step 7: 5-O-(1-Carboxyvinyl)-3-phosphoshikimate => Chorismate. 5-O-(1-Carboxyvinyl)-3-phosphoshikimate <=> Chorismate + Orthophosphate (R01714, EC 4.2.3.5). Catalysed by chorismate synthase: aroC (P0H77_15145).

[Tryptophan biosynthesis, chorismate => tryptophan (module M00023, complete in this genome)]
Step 1: Chorismate => Anthranilate. Chorismate + Ammonia <=> Anthranilate + Pyruvate + H2O (R00985, EC 4.1.3.27). Catalysed by anthranilate synthase component I: P0H77_10050; anthranilate synthase/phosphoribosyltransferase: trpD (P0H77_10045). Alternatively: Chorismate + L-Glutamine <=> Anthranilate + Pyruvate + L-Glutamate (R00986, EC 4.1.3.27). Catalysed by anthranilate synthase component I: P0H77_10050; anthranilate synthase/phosphoribosyltransferase: trpD.
Step 2: Anthranilate <=> N-(5-Phospho-D-ribosyl)anthranilate. N-(5-Phospho-D-ribosyl)anthranilate + Diphosphate <=> Anthranilate + 5-Phospho-alpha-D-ribose 1-diphosphate (R01073, EC 2.4.2.18). Catalysed by anthranilate synthase/phosphoribosyltransferase: trpD.
Step 3: N-(5-Phospho-D-ribosyl)anthranilate <=> 1-(2-Carboxyphenylamino)-1-deoxy-D-ribulose 5-phosphate (R03509, EC 5.3.1.24). Catalysed by indole-3-glycerol phosphate synthase / phosphoribosylanthranilate isomerase: trpCF (P0H77_10040).
Step 4: 1-(2-Carboxyphenylamino)-1-deoxy-D-ribulose 5-phosphate <=> Indoleglycerol phosphate. 1-(2-Carboxyphenylamino)-1-deoxy-D-ribulose 5-phosphate <=> Indoleglycerol phosphate + CO2 + H2O (R03508, EC 4.1.1.48). Catalysed by indole-3-glycerol phosphate synthase / phosphoribosylanthranilate isomerase: trpCF.
Step 5: Indoleglycerol phosphate <=> L-Tryptophan. L-Serine + Indoleglycerol phosphate <=> L-Tryptophan + D-Glyceraldehyde 3-phosphate + H2O (R02722, EC 4.2.1.20). Catalysed by tryptophan synthase alpha chain: trpA (P0H77_10030); tryptophan synthase beta chain: trpB (P0H77_10035).

[Phenylalanine biosynthesis, chorismate => phenylpyruvate => phenylalanine (module M00024, complete in this genome)]
Step 1: Chorismate <=> Prephenate (R01715, EC 5.4.99.5). Catalysed by chorismate mutase / prephenate dehydratase: pheA (P0H77_16175); chorismate mutase / prephenate dehydrogenase: tyrA (P0H77_16185).
Step 2: Prephenate => Phenylpyruvate. Prephenate <=> Phenylpyruvate + H2O + CO2 (R01373, EC 4.2.1.51). Catalysed by chorismate mutase / prephenate dehydratase: pheA.
Step 3: Phenylpyruvate <=> L-Phenylalanine. L-Phenylalanine + 2-Oxoglutarate <=> Phenylpyruvate + L-Glutamate (R00694, EC 2.6.1.1, 2.6.1.57, 2.6.1.9). Catalysed by aspartate aminotransferase: P0H77_08745; histidinol-phosphate aminotransferase: hisC (P0H77_13670); aromatic-amino-acid transaminase: tyrB (P0H77_21110).

[Tyrosine biosynthesis, chorismate => HPP => tyrosine (module M00025, complete in this genome)]
Step 1: Chorismate <=> Prephenate. Reaction R01715 (pheA, tyrA), as in step 1 of module M00024.
Step 2: Prephenate <=> 3-(4-Hydroxyphenyl)pyruvate. Prephenate + NAD+ <=> 3-(4-Hydroxyphenyl)pyruvate + CO2 + NADH + H+ (R01728, EC 1.3.1.12). Catalysed by chorismate mutase / prephenate dehydrogenase: tyrA.
Step 3: 3-(4-Hydroxyphenyl)pyruvate <=> L-Tyrosine. L-Tyrosine + 2-Oxoglutarate <=> 3-(4-Hydroxyphenyl)pyruvate + L-Glutamate (R00734, EC 2.6.1.1, 2.6.1.57, 2.6.1.9). Catalysed by aspartate aminotransferase: P0H77_08745; histidinol-phosphate aminotransferase: hisC; aromatic-amino-acid transaminase: tyrB.

[Further reactions]
- Prephenate => L-Arogenate. Oxaloacetate + L-Arogenate <=> L-Aspartate + Prephenate (R01731, EC 2.6.1.57). Catalysed by aromatic-amino-acid transaminase: tyrB.
- L-Arogenate => L-Phenylalanine. L-Arogenate <=> L-Phenylalanine + H2O + CO2 (R00691, EC 4.2.1.51). Catalysed by chorismate mutase / prephenate dehydratase: pheA.
- Indoleglycerol phosphate <=> Indole. Indoleglycerol phosphate <=> Indole + D-Glyceraldehyde 3-phosphate (R02340, EC 4.2.1.20). Catalysed by tryptophan synthase alpha chain: trpA; tryptophan synthase beta chain: trpB.
- Indole => L-Tryptophan. L-Serine + Indole <=> L-Tryptophan + H2O (R00674, EC 4.2.1.20). Catalysed by tryptophan synthase alpha chain: trpA; tryptophan synthase beta chain: trpB.

[Compounds on the reference map, across all species]
Phosphoenolpyruvate; L-Tryptophan; L-Phenylalanine; L-Tyrosine; Anthranilate; 5-Phospho-alpha-D-ribose 1-diphosphate; Phenylpyruvate; 3,4-Dihydroxybenzoate; Chorismate; Prephenate; D-Erythrose 4-phosphate; Quinate; D-Fructose 1,6-bisphosphate; L-Aspartate 4-semialdehyde; Indole; Shikimate; 3-Hydroxybenzoate; L-Arogenate; 3-Dehydroquinate; D-Fructose 1-phosphate; 3-(4-Hydroxyphenyl)pyruvate; 5-O-(1-Carboxyvinyl)-3-phosphoshikimate; 1-(2-Carboxyphenylamino)-1-deoxy-D-ribulose 5-phosphate; 3-Dehydroshikimate; Shikimate 3-phosphate; Indoleglycerol phosphate; N-(5-Phospho-D-ribosyl)anthranilate; 2-Dehydro-3-deoxy-D-arabino-heptonate 7-phosphate; 6-Deoxy-5-ketofructose 1-phosphate; 2-Amino-3,7-dideoxy-D-threo-hept-6-ulosonic acid; L-Homophenylalanine; 2-Oxo-4-phenylbutyric acid; 2-Benzylmalic acid; 3-Benzylmalic acid; (4R,5R)-4,5-Dihydroxycyclohexa-1(6),2-diene-1-carboxylate

[Modules complete in this genome]
- Shikimate pathway, phosphoenolpyruvate + erythrose-4P => chorismate (M00022)
- Tryptophan biosynthesis, chorismate => tryptophan (M00023)
- Phenylalanine biosynthesis, chorismate => phenylpyruvate => phenylalanine (M00024)
- Tyrosine biosynthesis, chorismate => HPP => tyrosine (M00025)

[Related pathways]
- Glycolysis / Gluconeogenesis; Pentose phosphate pathway; Ubiquinone and other terpenoid-quinone biosynthesis; Tyrosine metabolism; Phenylalanine metabolism; Benzoate degradation; Tryptophan metabolism; Carbon fixation by Calvin cycle; Folate biosynthesis; Biosynthesis of siderophore group nonribosomal peptides
